Organism: Rattus norvegicus (translated from human by orthology)
Evidence: text mining, prediction, high-throughput screens or automatic expansion of pathway diagrams; not curated as such by hand

Text-mined or predicted regulation:
1. A6JNM5 induces transcription of [this gene product] [ExTRI; PMID 20953833]
2. Transcription factors without a cited paper, each regulates transcription of [this gene product]: A0A8I5ZMQ8, Egr1, Hnf4a, Mitf, Tfap2c [PAZAR, DoRothEA confidence D]; Esr1 [ENCODE-proximal, PAZAR, DoRothEA confidence D]; Srebf2 [ReMap, DoRothEA confidence D]

Target: Hr
Identifier: A0A0G2K5M5